Ergothioneine biosynthesis in Mycolicibacterium holsaticum

Class: Amino-acid biosynthesis. Proteins placed by automatic annotation (unreviewed entries).

Member: L-histidine N(alpha)-methyltransferase (EC 2.1.1.44). Genes: egtD (BHQ17_23160, A0A1E3R6J2)
  L-histidine + 3 S-adenosyl-L-methionine = hercynine + 3 S-adenosyl-L-homocysteine + 3 H(+) [RHEA:38471]
Member: gamma-glutamyl hercynylcysteine S-oxide synthase (EC 1.14.99.50). Genes: egtB (BHQ17_23150, A0A1E3R6W4)
  gamma-L-glutamyl-L-cysteine + hercynine + O2 = gamma-L-glutamyl-hercynylcysteine S-oxide + H2O [RHEA:42672]
Member: gamma-glutamyl hercynylcysteine S-oxide hydrolase (EC 3.5.1.118). Genes: egtC (BHQ17_23155, A0A1E3R7X8)
  gamma-L-glutamyl-hercynylcysteine S-oxide + H2O = S-(hercyn-2-yl)-L-cysteine S-oxide + L-glutamate [RHEA:42684]
Member: hercynylcysteine S-oxide lyase (EC 4.4.1.36). Genes: egtE (BHQ17_23165, A0A1E3R6M4)
  S-(hercyn-2-yl)-L-cysteine S-oxide + AH2 + H(+) = ergothioneine + pyruvate + A + NH4(+) [RHEA:42688]
